# External stimuli response > salinity > SOS (Salt Overly Sensitive) signalling pathway > SOS3-SOS2 signalling > protein kinase (SOS2)

Organism: Oryza alta
Source: MapMan bin assignment (PLAZA 5.0)

Genes assigned to this bin (2):
- GWHGAZTO003243
- GWHGAZTO055608

Identifier: 26.6.1.1.2
Parent bin: External stimuli response > salinity > SOS (Salt Overly Sensitive) signalling pathway > SOS3-SOS2 signalling
